Gut microbiome atlas model msp_1656: Cysteine and methionine metabolism
Organism: unclassified Lachnospiraceae (metagenomic species pangenome msp_1656)
25 reactions.
The model file names no subsystems; reactions are grouped by the subsystem or pathway that their identifiers have in BiGG, VMH, KEGG or MetaCyc, so a group may be only a fragment of its pathway.

1. serine O-acetyltransferase (rxn00423), EC 2.3.1.30
   Acetyl-CoA + L-Serine => CoA + O-Acetyl-L-serine  (cytosol)

2. O3-Acetyl-L-serine acetate-lyase (adding hydrogen sulfide) (rxn00649), EC 2.5.1.47, 2.5.1.65, 4.2.99.8
   H2S + O-Acetyl-L-serine => Acetate + H+ + L-Cysteine  (cytosol)

3. O3-Acetyl-L-serine acetate-lyase (adding hydrogen sulfide) (rxn02246), EC 2.5.1.47, 2.5.1.48
   Acetate + S-sulfocysteine => H2S2O3 + O-Acetyl-L-serine  (cytosol)

4. L-Cysteine L-homocysteine-lyase (deaminating) (rxn00566), EC 4.1.99.1, 4.4.1.1, 4.4.1.8
   H2O + L-Cysteine => NH3 + Pyruvate + H2S  (cytosol)

5. L-Cystine Lysteine-lyase (deaminating) (rxn01735), EC 4.4.1.1, 4.4.1.8
   H2O + L-Cystine <=> NH3 + Pyruvate + Thiocysteine  (cytosol)

6. L-Cysteine:oxygen oxidoreductase (rxn00645), EC 1.13.11.20
   O2 + L-Cysteine => H+ + 3-Sulfinoalanine  (cytosol)

7. L-Serine hydro-lyase (deaminating) (rxn00426), EC 4.3.1.17
   L-Serine <=> H2O + Dehydroalanine  (cytosol)

8. 5-Methyltetrahydrofolate:L-homocysteine S-methyltransferase (rxn00693), EC 2.1.1.13, 2.1.1.14
   5-Methyltetrahydrofolate + Homocysteine => L-Methionine + Tetrahydrofolate  (cytosol)

9. ATP:L-methione S-adenosyltransferase (rxn00126), EC 2.5.1.6
   H2O + ATP + L-Methionine <=> Phosphate + PPi + S-Adenosyl-L-methionine  (cytosol)

10. S-Adenosyl-L-methionine carboxy-lyase (rxn00127), EC 4.1.1.50
   S-Adenosyl-L-methionine + H+ => CO2 + S-Adenosylmethioninamine  (cytosol)

11. S-Adenosylmethioninamine:putrescine 3-aminopropyltransferase (rxn01406), EC 2.5.1.16
   Putrescine + S-Adenosylmethioninamine => H+ + 5-Methylthioadenosine + Spermidine  (cytosol)

12. Methylthioadenosine methylthioribohydrolase (rxn01021), EC 3.2.2.16, 3.2.2.9
   H2O + 5-Methylthioadenosine <=> Adenine + 5-Methylthio-D-ribose  (cytosol)

13. S-Adenosyl-L-homocysteine homocysteinylribohydrolase (rxn00143), EC 3.2.2.9
   H2O + S-Adenosyl-homocysteine <=> Adenine + S-Ribosylhomocysteine  (cytosol)

14. 5'-Methylthioadenosine:orthophosphate (rxn01022), EC 2.4.2.28
   Phosphate + H+ + 5-Methylthioadenosine <=> Adenine + methylthioribose-1-phosphate  (cytosol)

15. 5-Methylthio-5-deoxy-D-ribose-1-phosphate ketol-isomerase (rxn03057), EC 5.3.1.23
   methylthioribose-1-phosphate <=> methylthioribulose-1-phosphate  (cytosol)

16. S-Methyl-5-thio-D-ribulose-1-phosphate hydro-lyase (rxn05104), EC 4.2.1.109
   methylthioribulose-1-phosphate => H2O + 2,3-diketo5-methylthio-1-phosphopentane  (cytosol)

17. 2,3-diketo-5-methylthiopentyl-1-phosphate enolase (rxn05105), EC 3.1.3.77
   2,3-diketo5-methylthio-1-phosphopentane <=> H+ + 2-Hydroxy-3-keto-5-methylthiopentenyl-1-phosphate  (cytosol)

18. 2-hydroxy-3-keto-5-methylthiopentenyl-1-phosphate phophatase (rxn05106), EC 3.1.3.77
   H2O + 2-Hydroxy-3-keto-5-methylthiopentenyl-1-phosphate => Phosphate + H+ + 1,2-dihydroxy-3-keto-5-methylthiopentene  (cytosol)

19. 1,2-dihydroxy-5-(methylthio)pent-1-en-3-one:oxygen oxidoreductase (rxn05092), EC 1.13.11.54
   O2 + 1,2-dihydroxy-3-keto-5-methylthiopentene => Formate + H+ + 4-methylthio 2-oxobutyrate  (cytosol)

20. 2-keto-4-methylthiobutyrate transamination (rxn05108), EC 2.6.1.5, 2.6.1.57
   L-Glutamate + 4-methylthio 2-oxobutyrate <=> 2-Oxoglutarate + L-Methionine  (cytosol)

21. S-Adenosyl-L-methionine:DNA (cytosine-5-)-methyltransferase (rxn06799), EC 2.1.1.37
   S-Adenosyl-L-methionine + DNA cytosine => S-Adenosyl-homocysteine + H+ + DNA 5-methylcytosine  (cytosol)

22. 3-Mercaptolactate:NAD+ oxidoreductase (rxn02228), EC 1.1.1.27
   NADH + H+ + Mercaptopyruvate => NAD + 3-Mercaptolactate  (cytosol)

23. (R)-2-Hydroxyacid:NAD+ oxidoreductase (rxn03963), EC 1.1.1.272
   NADH + H+ + 3-Sulfopyruvate => NAD + (S)-3-Sulfolactate  (cytosol)

24. L-cysteate bisulfite-lyase (deaminating) (rxn07450), EC 4.4.1.25
   H2O + L-Cysteate => NH3 + Pyruvate + Sulfite  (cytosol)

25. 3-Mercaptopyruvate:cyanide sulfurtransferase (rxn02229), EC 2.8.1.2
   Sulfite + Mercaptopyruvate => Pyruvate + H+ + H2S2O3  (cytosol)